# Nucleotide metabolism > purines > ribonucleotide (RN) anabolism > aminoimidazole RN synthase

Organism: Lonicera japonica
Source: MapMan bin assignment (PLAZA 5.0)

Genes assigned to this bin (2):
- Lj3A1064T100
- Lj6C819T16

Identifier: 6.1.1.5
Parent bin: Nucleotide metabolism > purines > ribonucleotide (RN) anabolism
